Organism: Miscanthus sinensis
Source: MapMan bin assignment (PLAZA 5.0)

Genes assigned to this bin (18):
Misin01G200000, Misin02G197800, Misin03G303700, Misin03G312500, Misin04G333100, Misin04G339900, Misin05G051700, Misin06G040000, Misin07G413000, Misin08G206000, Misin09G008300, Misin11G145900, Misin12G151000, Misin15G009000, Misin16G072000, Misin17G077900, MisinT154200, MisinT418500

MapMan bin: Solute transport > carrier-mediated transport > DMT superfamily > NST-TPT group > nucleotide sugar transporter (URGT/UXT)
Identifier: 24.2.1.1.3
Parent bin: Solute transport > carrier-mediated transport > DMT superfamily > NST-TPT group
